STAG3: predicted functional interactions
Reactome functional interaction network. Organism: Homo sapiens.

STAG3 has a predicted functional interaction (classifier score) with RAD21L1 (0.95).